A KEGG organism pathway
Organism: Gymnodraco acuticeps (Eukaryotes > Animals > Fishes > other Teleostei)
Projected from a reference pathway through KEGG orthologs, so not all of it need apply to this organism.

Reactions
- Phosphatidylcholine => Linoleate. Phosphatidylcholine + H2O <=> 1-Acyl-sn-glycero-3-phosphocholine + Linoleate (R07064, EC 3.1.1.4). Catalysed by secretory phospholipase A2: proca1 (117540382), pla2g12b (117542199), pla2g1b (117543964), zgc:92162 (117548337), pla2g3 (117551255), 117554923, 117554926, 117554927, pla2g12a (117555362), 117562495; phospholipase B1, membrane-associated: 117548758, plb1 (117553146), si:dkey-177p2.18 (117558855); cytosolic phospholipase A2: pla2g4ab (117542413); HRAS-like suppressor 3: 117543545, 117558897.
- Linoleate => 9(10)-EpOME. Linoleate + Oxygen + NADPH + H+ <=> 9(10)-EpOME + NADP+ + H2O (R07055, EC 1.14.14.1). Catalysed by cytochrome P450 family 2 subfamily J: 117556494; cytochrome P450 family 3 subfamily A: 117540686, 117556156, 117560895.
- Linoleate => 12(13)-EpOME. Linoleate + Oxygen + NADPH + H+ <=> 12(13)-EpOME + NADP+ + H2O (R07056, EC 1.14.14.1). Catalysed by cytochrome P450 family 2 subfamily J: 117556494; cytochrome P450 family 3 subfamily A: 117540686, 117556156, 117560895.

The pathway described above: Linoleic acid metabolism - Gymnodraco acuticeps
KEGG pathway gacu00591
Class: Metabolism > Lipid metabolism
